Lelliottia_amnigena_S20_bc20_testmultiplegenomes (TheMEMOLab/SalmonMicrobialGenomeAtlas_SMGA): Transport, extracellular (part 2 of 3)
Organism: Lelliottia amnigena
200 reactions and 544 genes.

reaction | equation | compartment | EC | gene rule | PMID
L-glutamine transport via ABC system | ATP [cytosol] + L-glutamine [extracellular space] + H2O [cytosol] → ADP [cytosol] + L-glutamine [cytosol] + H+ [cytosol] + phosphate [cytosol] | several | 3.6.3.21 | (Lelliottia_amnigena_S20_bc20__testmultiplegenomes.RAST.CDS.7860 or Lelliottia_amnigena_S20_bc20__testmultiplegenomes.RAST.CDS.7861) or Lelliottia_amnigena_S20_bc20__testmultiplegenomes.RAST.CDS.7858 or Lelliottia_amnigena_S20_bc20__testmultiplegenomes.RAST.CDS.7859 | -
L-glutamate transport via ABC system | ATP [cytosol] + L-glutamate [extracellular space] + H2O [cytosol] → ADP [cytosol] + L-glutamate [cytosol] + H+ [cytosol] + phosphate [cytosol] | several | 3.6.3.21 | (Lelliottia_amnigena_S20_bc20__testmultiplegenomes.RAST.CDS.8127 or Lelliottia_amnigena_S20_bc20__testmultiplegenomes.RAST.CDS.8126) or Lelliottia_amnigena_S20_bc20__testmultiplegenomes.RAST.CDS.8123 or (Lelliottia_amnigena_S20_bc20__testmultiplegenomes.RAST.CDS.8124 or Lelliottia_amnigena_S20_bc20__testmultiplegenomes.RAST.CDS.8125) or (Lelliottia_amnigena_S20_bc20__testmultiplegenomes.RAST.CDS.8121 or Lelliottia_amnigena_S20_bc20__testmultiplegenomes.RAST.CDS.8122) | -
L-glutamate transport via proton symport, reversible | L-glutamate [extracellular space] + H+ [extracellular space] ⇌ L-glutamate [cytosol] + H+ [cytosol] | several | - | Lelliottia_amnigena_S20_bc20__testmultiplegenomes.RAST.CDS.4828 or Lelliottia_amnigena_S20_bc20__testmultiplegenomes.RAST.CDS.4828 | -
Glycyl-L-asparagine transport via ABC system | ATP [cytosol] + Glycyl-L-asparagine [extracellular space] + H2O [cytosol] → ADP [cytosol] + Glycyl-L-asparagine [cytosol] + H+ [cytosol] + phosphate [cytosol] | several | - | Lelliottia_amnigena_S20_bc20__testmultiplegenomes.RAST.CDS.5774 | -
Glycyl-L-aspartate transport via ABC system | ATP [cytosol] + Glycyl-L-aspartate [extracellular space] + H2O [cytosol] → ADP [cytosol] + Glycyl-L-aspartate [cytosol] + H+ [cytosol] + phosphate [cytosol] | several | - | Lelliottia_amnigena_S20_bc20__testmultiplegenomes.RAST.CDS.5774 | -
Glycine betaine transport via ABC system | ATP [cytosol] + glycine betaine [extracellular space] + H2O [cytosol] → ADP [cytosol] + glycine betaine [cytosol] + H+ [cytosol] + phosphate [cytosol] | several | - | (Lelliottia_amnigena_S20_bc20__testmultiplegenomes.RAST.CDS.1357 or Lelliottia_amnigena_S20_bc20__testmultiplegenomes.RAST.CDS.1355 or Lelliottia_amnigena_S20_bc20__testmultiplegenomes.RAST.CDS.1356) or Lelliottia_amnigena_S20_bc20__testmultiplegenomes.RAST.CDS.1354 or Lelliottia_amnigena_S20_bc20__testmultiplegenomes.RAST.CDS.1353 or (Lelliottia_amnigena_S20_bc20__testmultiplegenomes.RAST.CDS.2463 or Lelliottia_amnigena_S20_bc20__testmultiplegenomes.RAST.CDS.2464) or (Lelliottia_amnigena_S20_bc20__testmultiplegenomes.RAST.CDS.2458 or Lelliottia_amnigena_S20_bc20__testmultiplegenomes.RAST.CDS.2457) or (Lelliottia_amnigena_S20_bc20__testmultiplegenomes.RAST.CDS.2459 or Lelliottia_amnigena_S20_bc20__testmultiplegenomes.RAST.CDS.2461 or Lelliottia_amnigena_S20_bc20__testmultiplegenomes.RAST.CDS.2460) or Lelliottia_amnigena_S20_bc20__testmultiplegenomes.RAST.CDS.1358 | -
Glycine betaine transport via proton symport, reversible | glycine betaine [extracellular space] + H+ [extracellular space] ⇌ glycine betaine [cytosol] + H+ [cytosol] | several | - | Lelliottia_amnigena_S20_bc20__testmultiplegenomes.RAST.CDS.4884 or Lelliottia_amnigena_S20_bc20__testmultiplegenomes.RAST.CDS.4882 or Lelliottia_amnigena_S20_bc20__testmultiplegenomes.RAST.CDS.5310 or Lelliottia_amnigena_S20_bc20__testmultiplegenomes.RAST.CDS.5311 or Lelliottia_amnigena_S20_bc20__testmultiplegenomes.RAST.CDS.4883 | -
sn-Glycerol 3-phosphate transport via ABC system | ATP [cytosol] + Glycerol 3-phosphate [extracellular space] + H2O [cytosol] → ADP [cytosol] + Glycerol 3-phosphate [cytosol] + H+ [cytosol] + phosphate [cytosol] | several | 3.6.3.20 | (Lelliottia_amnigena_S20_bc20__testmultiplegenomes.RAST.CDS.3748 or Lelliottia_amnigena_S20_bc20__testmultiplegenomes.RAST.CDS.3751 or Lelliottia_amnigena_S20_bc20__testmultiplegenomes.RAST.CDS.3750 or Lelliottia_amnigena_S20_bc20__testmultiplegenomes.RAST.CDS.3749) or (Lelliottia_amnigena_S20_bc20__testmultiplegenomes.RAST.CDS.3760 or Lelliottia_amnigena_S20_bc20__testmultiplegenomes.RAST.CDS.3761 or Lelliottia_amnigena_S20_bc20__testmultiplegenomes.RAST.CDS.3758 or Lelliottia_amnigena_S20_bc20__testmultiplegenomes.RAST.CDS.3759) or (Lelliottia_amnigena_S20_bc20__testmultiplegenomes.RAST.CDS.3755 or Lelliottia_amnigena_S20_bc20__testmultiplegenomes.RAST.CDS.3752 or Lelliottia_amnigena_S20_bc20__testmultiplegenomes.RAST.CDS.3754 or Lelliottia_amnigena_S20_bc20__testmultiplegenomes.RAST.CDS.3753) or (Lelliottia_amnigena_S20_bc20__testmultiplegenomes.RAST.CDS.3757 or Lelliottia_amnigena_S20_bc20__testmultiplegenomes.RAST.CDS.3756) | -
glycerol-3-phosphate transport in via proton symport irreversible | Glycerol 3-phosphate [extracellular space] + H+ [extracellular space] → Glycerol 3-phosphate [cytosol] + H+ [cytosol] | several | - | Lelliottia_amnigena_S20_bc20__testmultiplegenomes.RAST.CDS.1224 or Lelliottia_amnigena_S20_bc20__testmultiplegenomes.RAST.CDS.1223 | -
Gly-Cys ABC transporter | ATP [cytosol] + Gly-Cys [extracellular space] + H2O [cytosol] → ADP [cytosol] + Gly-Cys [cytosol] + H+ [cytosol] + phosphate [cytosol] | several | - | Lelliottia_amnigena_S20_bc20__testmultiplegenomes.RAST.CDS.550 or Lelliottia_amnigena_S20_bc20__testmultiplegenomes.RAST.CDS.5774 or Lelliottia_amnigena_S20_bc20__testmultiplegenomes.RAST.CDS.551 | -
Glycerol Transport via Channel | Glycerol [cytosol] ⇌ Glycerol [extracellular space] | several | - | Lelliottia_amnigena_S20_bc20__testmultiplegenomes.RAST.CDS.4122 or Lelliottia_amnigena_S20_bc20__testmultiplegenomes.RAST.CDS.4121 | -
Glycyl-L-glutamine transport via ABC system | ATP [cytosol] + Glycyl-L-glutamine [extracellular space] + H2O [cytosol] → ADP [cytosol] + Glycyl-L-glutamine [cytosol] + H+ [cytosol] + phosphate [cytosol] | several | - | Lelliottia_amnigena_S20_bc20__testmultiplegenomes.RAST.CDS.5774 | -
Glycyl-L-glutamate transport via ABC system | ATP [cytosol] + Glycyl-L-glutamate [extracellular space] + H2O [cytosol] → ADP [cytosol] + Glycyl-L-glutamate [cytosol] + H+ [cytosol] + phosphate [cytosol] | several | - | Lelliottia_amnigena_S20_bc20__testmultiplegenomes.RAST.CDS.5774 | -
Transport of Glycylleucine by the Apical Pept1 Amino Acid Transporters | Glycylleucine [extracellular space] + H+ [extracellular space] → Glycylleucine [cytosol] + H+ [cytosol] | several | - | Lelliottia_amnigena_S20_bc20__testmultiplegenomes.RAST.CDS.5774 | -
Glycyl-L-methionine transport via ABC system | ATP [cytosol] + Glycyl-L-methionine [extracellular space] + H2O [cytosol] → ADP [cytosol] + Glycyl-L-methionine [cytosol] + H+ [cytosol] + phosphate [cytosol] | several | - | Lelliottia_amnigena_S20_bc20__testmultiplegenomes.RAST.CDS.5774 | -
Glycyl-L-phenylalanine transport via ABC system | ATP [cytosol] + Glycylphenylalanine [extracellular space] + H2O [cytosol] → ADP [cytosol] + Glycylphenylalanine [cytosol] + H+ [cytosol] + phosphate [cytosol] | several | - | Lelliottia_amnigena_S20_bc20__testmultiplegenomes.RAST.CDS.5774 | -
Glycyl-L-proline transport via ABC system | ATP [cytosol] + Glycylproline [extracellular space] + H2O [cytosol] → ADP [cytosol] + Glycylproline [cytosol] + H+ [cytosol] + phosphate [cytosol] | several | - | Lelliottia_amnigena_S20_bc20__testmultiplegenomes.RAST.CDS.5774 | -
Glycyl-L-tyrosine transport via ABC system | ATP [cytosol] + Glycyl-L-tyrosine [extracellular space] + H2O [cytosol] → ADP [cytosol] + Glycyl-L-tyrosine [cytosol] + H+ [cytosol] + phosphate [cytosol] | several | - | Lelliottia_amnigena_S20_bc20__testmultiplegenomes.RAST.CDS.5774 | -
Glycine Reversible Transport via Proton Symport | Glycine [extracellular space] + H+ [extracellular space] ⇌ Glycine [cytosol] + H+ [cytosol] | several | - | (Lelliottia_amnigena_S20_bc20__testmultiplegenomes.RAST.CDS.5315 or Lelliottia_amnigena_S20_bc20__testmultiplegenomes.RAST.CDS.5314) or (Lelliottia_amnigena_S20_bc20__testmultiplegenomes.RAST.CDS.5657 or Lelliottia_amnigena_S20_bc20__testmultiplegenomes.RAST.CDS.5658) | -
Guanosine Transport in via Proton Symport Reversible | Guanosine [extracellular space] + H+ [extracellular space] ⇌ Guanosine [cytosol] + H+ [cytosol] | several | - | Lelliottia_amnigena_S20_bc20__testmultiplegenomes.RAST.CDS.2906 or Lelliottia_amnigena_S20_bc20__testmultiplegenomes.RAST.CDS.2907 | -
Reduced glutathione import via ABC system | ATP [cytosol] + Reduced glutathione [extracellular space] + H2O [cytosol] → ADP [cytosol] + Reduced glutathione [cytosol] + H+ [cytosol] + phosphate [cytosol] | several | - | (Lelliottia_amnigena_S20_bc20__testmultiplegenomes.RAST.CDS.7778 or Lelliottia_amnigena_S20_bc20__testmultiplegenomes.RAST.CDS.7779) or (Lelliottia_amnigena_S20_bc20__testmultiplegenomes.RAST.CDS.7776 or Lelliottia_amnigena_S20_bc20__testmultiplegenomes.RAST.CDS.7777 or Lelliottia_amnigena_S20_bc20__testmultiplegenomes.RAST.CDS.7775) or (Lelliottia_amnigena_S20_bc20__testmultiplegenomes.RAST.CDS.7783 or Lelliottia_amnigena_S20_bc20__testmultiplegenomes.RAST.CDS.7782) or (Lelliottia_amnigena_S20_bc20__testmultiplegenomes.RAST.CDS.7781 or Lelliottia_amnigena_S20_bc20__testmultiplegenomes.RAST.CDS.7780) | -
H2O Transport via Diffusion | H2O [extracellular space] ⇌ H2O [cytosol] | several | - | Lelliottia_amnigena_S20_bc20__testmultiplegenomes.RAST.CDS.7686 or Lelliottia_amnigena_S20_bc20__testmultiplegenomes.RAST.CDS.7687 | -
Hexadecanoate transport via proton symport | H+ [extracellular space] + Hexadecanoate (n-C16:0) [extracellular space] → H+ [cytosol] + Hexadecanoate (n-C16:0) [cytosol] | several | - | Lelliottia_amnigena_S20_bc20__testmultiplegenomes.RAST.CDS.1080 or Lelliottia_amnigena_S20_bc20__testmultiplegenomes.RAST.CDS.6095 or Lelliottia_amnigena_S20_bc20__testmultiplegenomes.RAST.CDS.6097 or Lelliottia_amnigena_S20_bc20__testmultiplegenomes.RAST.CDS.6096 | -
Heme transport via ABC system | ATP [cytosol] + H2O [cytosol] + Protoheme [extracellular space] → ADP [cytosol] + H+ [cytosol] + Protoheme [cytosol] + phosphate [cytosol] | several | 3.6.3.41 | - | -
hexanesulfonate transport via ABC system | ATP [cytosol] + H2O [cytosol] + hexanesulfonate [extracellular space] → ADP [cytosol] + H+ [cytosol] + hexanesulfonate [cytosol] + phosphate [cytosol] | several | - | (Lelliottia_amnigena_S20_bc20__testmultiplegenomes.RAST.CDS.7563 or Lelliottia_amnigena_S20_bc20__testmultiplegenomes.RAST.CDS.7562) or Lelliottia_amnigena_S20_bc20__testmultiplegenomes.RAST.CDS.7566 or Lelliottia_amnigena_S20_bc20__testmultiplegenomes.RAST.CDS.7567 | -
Mercury (Hg+2) ABC transporter | ATP [cytosol] + H2O [cytosol] + Hg2+ [cytosol] → ADP [cytosol] + H+ [cytosol] + Hg2+ [extracellular space] + phosphate [cytosol] | several | - | Lelliottia_amnigena_S20_bc20__testmultiplegenomes.RAST.CDS.68 or Lelliottia_amnigena_S20_bc20__testmultiplegenomes.RAST.CDS.3793 or Lelliottia_amnigena_S20_bc20__testmultiplegenomes.RAST.CDS.67 or Lelliottia_amnigena_S20_bc20__testmultiplegenomes.RAST.CDS.3794 or Lelliottia_amnigena_S20_bc20__testmultiplegenomes.RAST.CDS.70 or Lelliottia_amnigena_S20_bc20__testmultiplegenomes.RAST.CDS.69 or Lelliottia_amnigena_S20_bc20__testmultiplegenomes.RAST.CDS.3796 or Lelliottia_amnigena_S20_bc20__testmultiplegenomes.RAST.CDS.3795 or Lelliottia_amnigena_S20_bc20__testmultiplegenomes.RAST.CDS.3792 or Lelliottia_amnigena_S20_bc20__testmultiplegenomes.RAST.CDS.71 | -
L-histidine transport via ABC system | ATP [cytosol] + H2O [cytosol] + L-histidine [extracellular space] → ADP [cytosol] + H+ [cytosol] + L-histidine [cytosol] + phosphate [cytosol] | several | 3.6.3.21 | Lelliottia_amnigena_S20_bc20__testmultiplegenomes.RAST.CDS.1123 or Lelliottia_amnigena_S20_bc20__testmultiplegenomes.RAST.CDS.1127 or Lelliottia_amnigena_S20_bc20__testmultiplegenomes.RAST.CDS.1126 or (Lelliottia_amnigena_S20_bc20__testmultiplegenomes.RAST.CDS.1124 or Lelliottia_amnigena_S20_bc20__testmultiplegenomes.RAST.CDS.1125) or Lelliottia_amnigena_S20_bc20__testmultiplegenomes.RAST.CDS.1128 | -
Hypoxanthine transport irreversible | Hypoxanthine [extracellular space] → Hypoxanthine [cytosol] | several | - | Lelliottia_amnigena_S20_bc20__testmultiplegenomes.RAST.CDS.4819 | -
Inosine Transport in via Proton Symport, Reversible | H+ [extracellular space] + Inosine [extracellular space] ⇌ H+ [cytosol] + Inosine [cytosol] | several | - | Lelliottia_amnigena_S20_bc20__testmultiplegenomes.RAST.CDS.2907 or Lelliottia_amnigena_S20_bc20__testmultiplegenomes.RAST.CDS.2906 | -
isethionate transport via ABC system | ATP [cytosol] + H2O [cytosol] + Isethionic acid [extracellular space] → ADP [cytosol] + H+ [cytosol] + Isethionic acid [cytosol] + phosphate [cytosol] | several | - | (Lelliottia_amnigena_S20_bc20__testmultiplegenomes.RAST.CDS.7562 or Lelliottia_amnigena_S20_bc20__testmultiplegenomes.RAST.CDS.7563) or Lelliottia_amnigena_S20_bc20__testmultiplegenomes.RAST.CDS.7566 or Lelliottia_amnigena_S20_bc20__testmultiplegenomes.RAST.CDS.7567 | -
Lactose transport via proton symport | H+ [extracellular space] + Lactose [extracellular space] ⇌ H+ [cytosol] + Lactose [cytosol] | several | - | Lelliottia_amnigena_S20_bc20__testmultiplegenomes.RAST.CDS.4165 or Lelliottia_amnigena_S20_bc20__testmultiplegenomes.RAST.CDS.4166 | -
L-leucine transport via ABC system | ATP [cytosol] + H2O [cytosol] + L-leucine [extracellular space] → ADP [cytosol] + H+ [cytosol] + L-leucine [cytosol] + phosphate [cytosol] | several | - | (Lelliottia_amnigena_S20_bc20__testmultiplegenomes.RAST.CDS.3765 or Lelliottia_amnigena_S20_bc20__testmultiplegenomes.RAST.CDS.3766) or (Lelliottia_amnigena_S20_bc20__testmultiplegenomes.RAST.CDS.3763 or Lelliottia_amnigena_S20_bc20__testmultiplegenomes.RAST.CDS.3764) or Lelliottia_amnigena_S20_bc20__testmultiplegenomes.RAST.CDS.3774 or (Lelliottia_amnigena_S20_bc20__testmultiplegenomes.RAST.CDS.6062 or Lelliottia_amnigena_S20_bc20__testmultiplegenomes.RAST.CDS.6078 or Lelliottia_amnigena_S20_bc20__testmultiplegenomes.RAST.CDS.6061 or Lelliottia_amnigena_S20_bc20__testmultiplegenomes.RAST.CDS.6043 or Lelliottia_amnigena_S20_bc20__testmultiplegenomes.RAST.CDS.6080 or Lelliottia_amnigena_S20_bc20__testmultiplegenomes.RAST.CDS.6042) or Lelliottia_amnigena_S20_bc20__testmultiplegenomes.RAST.CDS.3769 or (Lelliottia_amnigena_S20_bc20__testmultiplegenomes.RAST.CDS.3768 or Lelliottia_amnigena_S20_bc20__testmultiplegenomes.RAST.CDS.3767) or Lelliottia_amnigena_S20_bc20__testmultiplegenomes.RAST.CDS.3762 | -
L-Lactate Reversible Transport via Proton Symport | H+ [extracellular space] + L-lactate [extracellular space] ⇌ H+ [cytosol] + L-lactate [cytosol] | several | - | Lelliottia_amnigena_S20_bc20__testmultiplegenomes.RAST.CDS.4559 or Lelliottia_amnigena_S20_bc20__testmultiplegenomes.RAST.CDS.4558 | -
maltohexaose transport via ABC system | ATP [cytosol] + H2O [cytosol] + Maltohexaose [extracellular space] → ADP [cytosol] + H+ [cytosol] + Maltohexaose [cytosol] + phosphate [cytosol] | several | - | (Lelliottia_amnigena_S20_bc20__testmultiplegenomes.RAST.CDS.4774 or Lelliottia_amnigena_S20_bc20__testmultiplegenomes.RAST.CDS.4773 or Lelliottia_amnigena_S20_bc20__testmultiplegenomes.RAST.CDS.4776 or Lelliottia_amnigena_S20_bc20__testmultiplegenomes.RAST.CDS.4775 or Lelliottia_amnigena_S20_bc20__testmultiplegenomes.RAST.CDS.4772) or Lelliottia_amnigena_S20_bc20__testmultiplegenomes.RAST.CDS.4771 | -
Maltotriose transport via ABC system | ATP [cytosol] + H2O [cytosol] + maltotriose [extracellular space] → ADP [cytosol] + H+ [cytosol] + maltotriose [cytosol] + phosphate [cytosol] | several | 3.6.3 | (Lelliottia_amnigena_S20_bc20__testmultiplegenomes.RAST.CDS.4773 or Lelliottia_amnigena_S20_bc20__testmultiplegenomes.RAST.CDS.4774 or Lelliottia_amnigena_S20_bc20__testmultiplegenomes.RAST.CDS.4772 or Lelliottia_amnigena_S20_bc20__testmultiplegenomes.RAST.CDS.4775 or Lelliottia_amnigena_S20_bc20__testmultiplegenomes.RAST.CDS.4776) or Lelliottia_amnigena_S20_bc20__testmultiplegenomes.RAST.CDS.4771 | -
maltose transport via ABC system | ATP [cytosol] + H2O [cytosol] + Maltose [extracellular space] → ADP [cytosol] + H+ [cytosol] + Maltose [cytosol] + phosphate [cytosol] | several | 3.6.3.19 | Lelliottia_amnigena_S20_bc20__testmultiplegenomes.RAST.CDS.4770 or (Lelliottia_amnigena_S20_bc20__testmultiplegenomes.RAST.CDS.2784 or Lelliottia_amnigena_S20_bc20__testmultiplegenomes.RAST.CDS.384 or Lelliottia_amnigena_S20_bc20__testmultiplegenomes.RAST.CDS.2783 or Lelliottia_amnigena_S20_bc20__testmultiplegenomes.RAST.CDS.383 or Lelliottia_amnigena_S20_bc20__testmultiplegenomes.RAST.CDS.382) or (Lelliottia_amnigena_S20_bc20__testmultiplegenomes.RAST.CDS.4774 or Lelliottia_amnigena_S20_bc20__testmultiplegenomes.RAST.CDS.4773 or Lelliottia_amnigena_S20_bc20__testmultiplegenomes.RAST.CDS.4776 or Lelliottia_amnigena_S20_bc20__testmultiplegenomes.RAST.CDS.4775 or Lelliottia_amnigena_S20_bc20__testmultiplegenomes.RAST.CDS.4772) or (Lelliottia_amnigena_S20_bc20__testmultiplegenomes.RAST.CDS.4768 or Lelliottia_amnigena_S20_bc20__testmultiplegenomes.RAST.CDS.4767 or Lelliottia_amnigena_S20_bc20__testmultiplegenomes.RAST.CDS.4769 or Lelliottia_amnigena_S20_bc20__testmultiplegenomes.RAST.CDS.4766) or (Lelliottia_amnigena_S20_bc20__testmultiplegenomes.RAST.CDS.382 or Lelliottia_amnigena_S20_bc20__testmultiplegenomes.RAST.CDS.2781 or Lelliottia_amnigena_S20_bc20__testmultiplegenomes.RAST.CDS.384 or Lelliottia_amnigena_S20_bc20__testmultiplegenomes.RAST.CDS.2782 or Lelliottia_amnigena_S20_bc20__testmultiplegenomes.RAST.CDS.383) or Lelliottia_amnigena_S20_bc20__testmultiplegenomes.RAST.CDS.4771 or Lelliottia_amnigena_S20_bc20__testmultiplegenomes.RAST.CDS.4765 | -
maltose transport via PEP:Pyr PTS | Maltose [extracellular space] + Phosphoenolpyruvate [cytosol] → Maltose 6-phosphate [cytosol] + Pyruvate [cytosol] | several | - | (Lelliottia_amnigena_S20_bc20__testmultiplegenomes.RAST.CDS.4774 or Lelliottia_amnigena_S20_bc20__testmultiplegenomes.RAST.CDS.4773 or Lelliottia_amnigena_S20_bc20__testmultiplegenomes.RAST.CDS.4776 or Lelliottia_amnigena_S20_bc20__testmultiplegenomes.RAST.CDS.4775 or Lelliottia_amnigena_S20_bc20__testmultiplegenomes.RAST.CDS.4772) or (Lelliottia_amnigena_S20_bc20__testmultiplegenomes.RAST.CDS.1021 or Lelliottia_amnigena_S20_bc20__testmultiplegenomes.RAST.CDS.1022) or (Lelliottia_amnigena_S20_bc20__testmultiplegenomes.RAST.CDS.6738 or Lelliottia_amnigena_S20_bc20__testmultiplegenomes.RAST.CDS.6737 or Lelliottia_amnigena_S20_bc20__testmultiplegenomes.RAST.CDS.6740 or Lelliottia_amnigena_S20_bc20__testmultiplegenomes.RAST.CDS.6739) or Lelliottia_amnigena_S20_bc20__testmultiplegenomes.RAST.CDS.4307 or Lelliottia_amnigena_S20_bc20__testmultiplegenomes.RAST.CDS.4307 or (Lelliottia_amnigena_S20_bc20__testmultiplegenomes.RAST.CDS.6737 or Lelliottia_amnigena_S20_bc20__testmultiplegenomes.RAST.CDS.6739 or Lelliottia_amnigena_S20_bc20__testmultiplegenomes.RAST.CDS.6740 or Lelliottia_amnigena_S20_bc20__testmultiplegenomes.RAST.CDS.6738) | -
D-malate reversible transport via proton symport | H+ [extracellular space] + D-Malate [extracellular space] ⇌ H+ [cytosol] + D-Malate [cytosol] | several | - | Lelliottia_amnigena_S20_bc20__testmultiplegenomes.RAST.CDS.3873 or Lelliottia_amnigena_S20_bc20__testmultiplegenomes.RAST.CDS.3874 | -
L-malate reversible transport via proton symport | H+ [extracellular space] + L-malate [extracellular space] ⇌ H+ [cytosol] + L-malate [cytosol] | several | - | Lelliottia_amnigena_S20_bc20__testmultiplegenomes.RAST.CDS.1902 or Lelliottia_amnigena_S20_bc20__testmultiplegenomes.RAST.CDS.4902 | -
Mannose-6-phosphate transport via phosphate antiport | D-Mannose 6-phosphate [extracellular space] + 2 phosphate [cytosol] → D-Mannose 6-phosphate [cytosol] + 2 phosphate [extracellular space] | several | - | Lelliottia_amnigena_S20_bc20__testmultiplegenomes.RAST.CDS.4333 | -
mannotriose transport via ABC transporter | ATP [cytosol] + H2O [cytosol] + mannotriose (beta-1,4) [extracellular space] → ADP [cytosol] + H+ [cytosol] + mannotriose (beta-1,4) [cytosol] + phosphate [cytosol] | several | - | - | -
D-mannose transport via PEP:Pyr PTS | D-Mannose [extracellular space] + Phosphoenolpyruvate [cytosol] → D-Mannose 6-phosphate [cytosol] + Pyruvate [cytosol] | several | - | (Lelliottia_amnigena_S20_bc20__testmultiplegenomes.RAST.CDS.2053 or Lelliottia_amnigena_S20_bc20__testmultiplegenomes.RAST.CDS.2051 or Lelliottia_amnigena_S20_bc20__testmultiplegenomes.RAST.CDS.2052) or (Lelliottia_amnigena_S20_bc20__testmultiplegenomes.RAST.CDS.1021 or Lelliottia_amnigena_S20_bc20__testmultiplegenomes.RAST.CDS.1022) or Lelliottia_amnigena_S20_bc20__testmultiplegenomes.RAST.CDS.2056 or Lelliottia_amnigena_S20_bc20__testmultiplegenomes.RAST.CDS.2056 or (Lelliottia_amnigena_S20_bc20__testmultiplegenomes.RAST.CDS.2054 or Lelliottia_amnigena_S20_bc20__testmultiplegenomes.RAST.CDS.2055) | -
L-methionyl-L-alanine transport via ABC system | ATP [cytosol] + H2O [cytosol] + L-methionyl-L-alanine [extracellular space] → ADP [cytosol] + H+ [cytosol] + L-methionyl-L-alanine [cytosol] + phosphate [cytosol] | several | - | Lelliottia_amnigena_S20_bc20__testmultiplegenomes.RAST.CDS.5774 | -
D-methionine transport via ABC system | ATP [cytosol] + H2O [cytosol] + D-Methionine [extracellular space] → ADP [cytosol] + H+ [cytosol] + D-Methionine [cytosol] + phosphate [cytosol] | several | - | (Lelliottia_amnigena_S20_bc20__testmultiplegenomes.RAST.CDS.40 or Lelliottia_amnigena_S20_bc20__testmultiplegenomes.RAST.CDS.457 or Lelliottia_amnigena_S20_bc20__testmultiplegenomes.RAST.CDS.458 or Lelliottia_amnigena_S20_bc20__testmultiplegenomes.RAST.CDS.6870 or Lelliottia_amnigena_S20_bc20__testmultiplegenomes.RAST.CDS.6869) and (Lelliottia_amnigena_S20_bc20__testmultiplegenomes.RAST.CDS.461 or Lelliottia_amnigena_S20_bc20__testmultiplegenomes.RAST.CDS.6868 or Lelliottia_amnigena_S20_bc20__testmultiplegenomes.RAST.CDS.6867 or Lelliottia_amnigena_S20_bc20__testmultiplegenomes.RAST.CDS.459 or Lelliottia_amnigena_S20_bc20__testmultiplegenomes.RAST.CDS.460 or Lelliottia_amnigena_S20_bc20__testmultiplegenomes.RAST.CDS.43 or Lelliottia_amnigena_S20_bc20__testmultiplegenomes.RAST.CDS.44) | -
L-methionine S-oxide transport via ABC system | ATP [cytosol] + H2O [cytosol] + L-Methionine Sulfoxide [extracellular space] → ADP [cytosol] + H+ [cytosol] + L-Methionine Sulfoxide [cytosol] + phosphate [cytosol] | several | - | (Lelliottia_amnigena_S20_bc20__testmultiplegenomes.RAST.CDS.43 or Lelliottia_amnigena_S20_bc20__testmultiplegenomes.RAST.CDS.44 or Lelliottia_amnigena_S20_bc20__testmultiplegenomes.RAST.CDS.460 or Lelliottia_amnigena_S20_bc20__testmultiplegenomes.RAST.CDS.6868 or Lelliottia_amnigena_S20_bc20__testmultiplegenomes.RAST.CDS.6867 or Lelliottia_amnigena_S20_bc20__testmultiplegenomes.RAST.CDS.459 or Lelliottia_amnigena_S20_bc20__testmultiplegenomes.RAST.CDS.461) and (Lelliottia_amnigena_S20_bc20__testmultiplegenomes.RAST.CDS.457 or Lelliottia_amnigena_S20_bc20__testmultiplegenomes.RAST.CDS.40 or Lelliottia_amnigena_S20_bc20__testmultiplegenomes.RAST.CDS.458 or Lelliottia_amnigena_S20_bc20__testmultiplegenomes.RAST.CDS.6870 or Lelliottia_amnigena_S20_bc20__testmultiplegenomes.RAST.CDS.6869) | -
L-methionine R-oxide transport via ABC system | ATP [cytosol] + H2O [cytosol] + L-methionine-R-sulfoxide [extracellular space] → ADP [cytosol] + H+ [cytosol] + L-methionine-R-sulfoxide [cytosol] + phosphate [cytosol] | several | - | (Lelliottia_amnigena_S20_bc20__testmultiplegenomes.RAST.CDS.461 or Lelliottia_amnigena_S20_bc20__testmultiplegenomes.RAST.CDS.6868 or Lelliottia_amnigena_S20_bc20__testmultiplegenomes.RAST.CDS.6867 or Lelliottia_amnigena_S20_bc20__testmultiplegenomes.RAST.CDS.459 or Lelliottia_amnigena_S20_bc20__testmultiplegenomes.RAST.CDS.460 or Lelliottia_amnigena_S20_bc20__testmultiplegenomes.RAST.CDS.44 or Lelliottia_amnigena_S20_bc20__testmultiplegenomes.RAST.CDS.43) and (Lelliottia_amnigena_S20_bc20__testmultiplegenomes.RAST.CDS.6869 or Lelliottia_amnigena_S20_bc20__testmultiplegenomes.RAST.CDS.6870 or Lelliottia_amnigena_S20_bc20__testmultiplegenomes.RAST.CDS.458 or Lelliottia_amnigena_S20_bc20__testmultiplegenomes.RAST.CDS.457 or Lelliottia_amnigena_S20_bc20__testmultiplegenomes.RAST.CDS.40) | -
mannitol transport via PEP:Pyr PTS | D-Mannitol [extracellular space] + Phosphoenolpyruvate [cytosol] → D-Mannitol 1-phosphate [cytosol] + Pyruvate [cytosol] | several | - | (Lelliottia_amnigena_S20_bc20__testmultiplegenomes.RAST.CDS.1022 or Lelliottia_amnigena_S20_bc20__testmultiplegenomes.RAST.CDS.1021) or (Lelliottia_amnigena_S20_bc20__testmultiplegenomes.RAST.CDS.4569 or Lelliottia_amnigena_S20_bc20__testmultiplegenomes.RAST.CDS.4565 or Lelliottia_amnigena_S20_bc20__testmultiplegenomes.RAST.CDS.4567 or Lelliottia_amnigena_S20_bc20__testmultiplegenomes.RAST.CDS.4568 or Lelliottia_amnigena_S20_bc20__testmultiplegenomes.RAST.CDS.4566) or (Lelliottia_amnigena_S20_bc20__testmultiplegenomes.RAST.CDS.4569 or Lelliottia_amnigena_S20_bc20__testmultiplegenomes.RAST.CDS.4567 or Lelliottia_amnigena_S20_bc20__testmultiplegenomes.RAST.CDS.4565 or Lelliottia_amnigena_S20_bc20__testmultiplegenomes.RAST.CDS.4566 or Lelliottia_amnigena_S20_bc20__testmultiplegenomes.RAST.CDS.4568) or (Lelliottia_amnigena_S20_bc20__testmultiplegenomes.RAST.CDS.4566 or Lelliottia_amnigena_S20_bc20__testmultiplegenomes.RAST.CDS.4568 or Lelliottia_amnigena_S20_bc20__testmultiplegenomes.RAST.CDS.4565 or Lelliottia_amnigena_S20_bc20__testmultiplegenomes.RAST.CDS.4567 or Lelliottia_amnigena_S20_bc20__testmultiplegenomes.RAST.CDS.4569) | -
manganese transport via ABC system | ATP [cytosol] + H2O [cytosol] + Mn2+ [extracellular space] → ADP [cytosol] + H+ [cytosol] + Mn2+ [cytosol] + phosphate [cytosol] | several | 3.6.3.35 | (Lelliottia_amnigena_S20_bc20__testmultiplegenomes.RAST.CDS.8292 or Lelliottia_amnigena_S20_bc20__testmultiplegenomes.RAST.CDS.8291) and Lelliottia_amnigena_S20_bc20__testmultiplegenomes.RAST.CDS.8288 and Lelliottia_amnigena_S20_bc20__testmultiplegenomes.RAST.CDS.8293 and (Lelliottia_amnigena_S20_bc20__testmultiplegenomes.RAST.CDS.8289 or Lelliottia_amnigena_S20_bc20__testmultiplegenomes.RAST.CDS.8290) | -
manganese transport in via proton symport | H+ [extracellular space] + Mn2+ [extracellular space] → H+ [cytosol] + Mn2+ [cytosol] | several | - | Lelliottia_amnigena_S20_bc20__testmultiplegenomes.RAST.CDS.1054 | -
methanesulfonate transport via ABC system (periplasm) | ATP [cytosol] + H2O [cytosol] + methanesulfonate [extracellular space] → ADP [cytosol] + H+ [cytosol] + methanesulfonate [cytosol] + phosphate [cytosol] | several | - | (Lelliottia_amnigena_S20_bc20__testmultiplegenomes.RAST.CDS.7562 or Lelliottia_amnigena_S20_bc20__testmultiplegenomes.RAST.CDS.7563) or Lelliottia_amnigena_S20_bc20__testmultiplegenomes.RAST.CDS.7566 or Lelliottia_amnigena_S20_bc20__testmultiplegenomes.RAST.CDS.7567 | -
Sodium Proton Antiporter (H:Na Is 1:1) | H+ [extracellular space] + Sodium [cytosol] ⇌ H+ [cytosol] + Sodium [extracellular space] | several | - | Lelliottia_amnigena_S20_bc20__testmultiplegenomes.RAST.CDS.4222 or Lelliottia_amnigena_S20_bc20__testmultiplegenomes.RAST.CDS.944 or (Lelliottia_amnigena_S20_bc20__testmultiplegenomes.RAST.CDS.4050 or Lelliottia_amnigena_S20_bc20__testmultiplegenomes.RAST.CDS.4051) or (Lelliottia_amnigena_S20_bc20__testmultiplegenomes.RAST.CDS.4708 or Lelliottia_amnigena_S20_bc20__testmultiplegenomes.RAST.CDS.4709 or Lelliottia_amnigena_S20_bc20__testmultiplegenomes.RAST.CDS.4707 or Lelliottia_amnigena_S20_bc20__testmultiplegenomes.RAST.CDS.4706 or Lelliottia_amnigena_S20_bc20__testmultiplegenomes.RAST.CDS.4711 or Lelliottia_amnigena_S20_bc20__testmultiplegenomes.RAST.CDS.4710 or Lelliottia_amnigena_S20_bc20__testmultiplegenomes.RAST.CDS.4705) or Lelliottia_amnigena_S20_bc20__testmultiplegenomes.RAST.CDS.4261 or (Lelliottia_amnigena_S20_bc20__testmultiplegenomes.RAST.CDS.5298 or Lelliottia_amnigena_S20_bc20__testmultiplegenomes.RAST.CDS.5299) or Lelliottia_amnigena_S20_bc20__testmultiplegenomes.RAST.CDS.2797 or Lelliottia_amnigena_S20_bc20__testmultiplegenomes.RAST.CDS.5171 | -
Transport of Ammonium ion | Ammonium [extracellular space] ⇌ Ammonium [cytosol] | several | - | - | -
NADH:flavorubredoxin oxidoreductase, reversible | H+ + NADH + 2 Nitric oxide ⇌ H2O + Nitrous oxide + NAD+ | cytosol | - | Lelliottia_amnigena_S20_bc20__testmultiplegenomes.RAST.CDS.2518 or Lelliottia_amnigena_S20_bc20__testmultiplegenomes.RAST.CDS.2520 or Lelliottia_amnigena_S20_bc20__testmultiplegenomes.RAST.CDS.2519 | -
nickel transport via ABC system | ATP [cytosol] + H2O [cytosol] + nickel [extracellular space] → ADP [cytosol] + H+ [cytosol] + nickel [cytosol] + phosphate [cytosol] | several | 3.6.3.24 | Lelliottia_amnigena_S20_bc20__testmultiplegenomes.RAST.CDS.6703 or (Lelliottia_amnigena_S20_bc20__testmultiplegenomes.RAST.CDS.6709 or Lelliottia_amnigena_S20_bc20__testmultiplegenomes.RAST.CDS.6708 or Lelliottia_amnigena_S20_bc20__testmultiplegenomes.RAST.CDS.6710) or (Lelliottia_amnigena_S20_bc20__testmultiplegenomes.RAST.CDS.6705 or Lelliottia_amnigena_S20_bc20__testmultiplegenomes.RAST.CDS.6704) or (Lelliottia_amnigena_S20_bc20__testmultiplegenomes.RAST.CDS.438 or Lelliottia_amnigena_S20_bc20__testmultiplegenomes.RAST.CDS.1414 or Lelliottia_amnigena_S20_bc20__testmultiplegenomes.RAST.CDS.1415 or Lelliottia_amnigena_S20_bc20__testmultiplegenomes.RAST.CDS.8312 or Lelliottia_amnigena_S20_bc20__testmultiplegenomes.RAST.CDS.8310 or Lelliottia_amnigena_S20_bc20__testmultiplegenomes.RAST.CDS.439 or Lelliottia_amnigena_S20_bc20__testmultiplegenomes.RAST.CDS.436 or Lelliottia_amnigena_S20_bc20__testmultiplegenomes.RAST.CDS.1416 or Lelliottia_amnigena_S20_bc20__testmultiplegenomes.RAST.CDS.1413 or Lelliottia_amnigena_S20_bc20__testmultiplegenomes.RAST.CDS.437 or Lelliottia_amnigena_S20_bc20__testmultiplegenomes.RAST.CDS.8311) or (Lelliottia_amnigena_S20_bc20__testmultiplegenomes.RAST.CDS.6707 or Lelliottia_amnigena_S20_bc20__testmultiplegenomes.RAST.CDS.6706) or (Lelliottia_amnigena_S20_bc20__testmultiplegenomes.RAST.CDS.6712 or Lelliottia_amnigena_S20_bc20__testmultiplegenomes.RAST.CDS.6711) or (Lelliottia_amnigena_S20_bc20__testmultiplegenomes.RAST.CDS.429 or Lelliottia_amnigena_S20_bc20__testmultiplegenomes.RAST.CDS.430 or Lelliottia_amnigena_S20_bc20__testmultiplegenomes.RAST.CDS.1412 or Lelliottia_amnigena_S20_bc20__testmultiplegenomes.RAST.CDS.8309) or (Lelliottia_amnigena_S20_bc20__testmultiplegenomes.RAST.CDS.2530 or Lelliottia_amnigena_S20_bc20__testmultiplegenomes.RAST.CDS.2529 or Lelliottia_amnigena_S20_bc20__testmultiplegenomes.RAST.CDS.2528 or Lelliottia_amnigena_S20_bc20__testmultiplegenomes.RAST.CDS.2527) or (Lelliottia_amnigena_S20_bc20__testmultiplegenomes.RAST.CDS.432 or Lelliottia_amnigena_S20_bc20__testmultiplegenomes.RAST.CDS.1411 or Lelliottia_amnigena_S20_bc20__testmultiplegenomes.RAST.CDS.8308 or Lelliottia_amnigena_S20_bc20__testmultiplegenomes.RAST.CDS.431) | -
NMN permease | NMN [extracellular space] → NMN [cytosol] | several | - | Lelliottia_amnigena_S20_bc20__testmultiplegenomes.RAST.CDS.8016 or Lelliottia_amnigena_S20_bc20__testmultiplegenomes.RAST.CDS.8017 | -
nitrite transport in via proton symport, reversible | H+ [extracellular space] + Nitrite [extracellular space] ⇌ H+ [cytosol] + Nitrite [cytosol] | several | - | Lelliottia_amnigena_S20_bc20__testmultiplegenomes.RAST.CDS.5886 or Lelliottia_amnigena_S20_bc20__testmultiplegenomes.RAST.CDS.5884 or Lelliottia_amnigena_S20_bc20__testmultiplegenomes.RAST.CDS.5888 or Lelliottia_amnigena_S20_bc20__testmultiplegenomes.RAST.CDS.5887 or Lelliottia_amnigena_S20_bc20__testmultiplegenomes.RAST.CDS.5885 | -
nitrate transport in via proton symport | H+ [extracellular space] + Nitrate [extracellular space] → H+ [cytosol] + Nitrate [cytosol] | several | - | Lelliottia_amnigena_S20_bc20__testmultiplegenomes.RAST.CDS.5888 or Lelliottia_amnigena_S20_bc20__testmultiplegenomes.RAST.CDS.5884 or Lelliottia_amnigena_S20_bc20__testmultiplegenomes.RAST.CDS.5886 or Lelliottia_amnigena_S20_bc20__testmultiplegenomes.RAST.CDS.5887 or Lelliottia_amnigena_S20_bc20__testmultiplegenomes.RAST.CDS.5885 | -
O2 transport in via diffusion | O2 [extracellular space] → O2 [cytosol] | several | - | - | -
Octadecanoate transport via proton symport | H+ [extracellular space] + octadecanoate (n-C18:0) [extracellular space] → H+ [cytosol] + octadecanoate (n-C18:0) [cytosol] | several | - | Lelliottia_amnigena_S20_bc20__testmultiplegenomes.RAST.CDS.6097 or Lelliottia_amnigena_S20_bc20__testmultiplegenomes.RAST.CDS.6096 or Lelliottia_amnigena_S20_bc20__testmultiplegenomes.RAST.CDS.1080 or Lelliottia_amnigena_S20_bc20__testmultiplegenomes.RAST.CDS.6095 | -
Lead (Pb+2) ABC transporter | ATP [cytosol] + H2O [cytosol] + Lead [cytosol] → ADP [cytosol] + H+ [cytosol] + Lead [extracellular space] + phosphate [cytosol] | several | - | Lelliottia_amnigena_S20_bc20__testmultiplegenomes.RAST.CDS.3793 or Lelliottia_amnigena_S20_bc20__testmultiplegenomes.RAST.CDS.67 or Lelliottia_amnigena_S20_bc20__testmultiplegenomes.RAST.CDS.3794 or Lelliottia_amnigena_S20_bc20__testmultiplegenomes.RAST.CDS.68 or Lelliottia_amnigena_S20_bc20__testmultiplegenomes.RAST.CDS.71 or Lelliottia_amnigena_S20_bc20__testmultiplegenomes.RAST.CDS.3792 or Lelliottia_amnigena_S20_bc20__testmultiplegenomes.RAST.CDS.70 or Lelliottia_amnigena_S20_bc20__testmultiplegenomes.RAST.CDS.69 or Lelliottia_amnigena_S20_bc20__testmultiplegenomes.RAST.CDS.3796 or Lelliottia_amnigena_S20_bc20__testmultiplegenomes.RAST.CDS.3795 | -